# Sulfur metabolism - Acinetobacter cumulans
KEGG pathway acum00920
Organism: Acinetobacter cumulans (Prokaryotes > Bacteria > other Gammaproteobacteria > Acinetobacter)
Projected from a reference pathway through KEGG orthologs, so not all of it need apply to this organism.
Class: Metabolism > Energy metabolism

Sulfur is an essential element for life and the metabolism of organic sulfur compounds plays an important role in the global sulfur cycle. Sulfur occurs in various oxidation states ranging from +6 in sulfate to -2 in sulfide (H2S). Sulfate reduction can occur in both an energy consuming assimilatory pathway and an energy producing dissimilatory pathway. The assimilatory pathway, which is found in a wide range of organisms, produces reduced sulfur compounds for the biosynthesis of S-containing amino acids and does not lead to direct excretion of sulfide. In the dissimilatory pathway, which is restricted to obligatory anaerobic bacterial and archaeal lineages, sulfate (or sulfur) is the terminal electron acceptor of the respiratory chain producing large quantities of inorganic sulfide. Both pathways start from the activation of sulfate by reaction with ATP to form adenylyl sulfate (APS). In the assimilatory pathway APS is converted to 3'-phosphoadenylyl sulfate (PAPS) and then reduced to sulfite, and sulfite is further reduced to sulfide by the assimilatory sulfite reductase. In the dissimilatory pathway APS is directly reduced to sulfite, and sulfite is further reduced to sulfide by the dissimilatory sulfite reductase. The capacity for oxidation of sulfur is quite widespread among bacteria and archaea, comprising phototrophs and chemolithoautotrophs. The SOX (sulfur-oxidation) system is a well-known sulfur oxidation pathway and is found in both photosynthetic and non-photosynthetic sulfur-oxidizing bacteria. Green sulfur bacteria and purple sulfur bacteria carry out anoxygenic photosynthesis with reduced sulfur compounds such as sulfide and elemental sulfur, as well as thiosulfate (in some species with the SOX system), as the electron donor for photoautotrophic growth. In some chemolithoautotrophic sulfur oxidizers (such as Thiobacillus denitrificans), it has been suggested that dissimilatory sulfur reduction enzymes operate in the reverse direction, forming a sulfur oxidation pathway from sulfite to APS and then to sulfate.

Cysteine biosynthesis, serine => cysteine (module M00021, complete in this genome):
Step 1: L-Serine => O-Acetyl-L-serine. L-Serine + Acetyl-CoA <=> O-Acetyl-L-serine + CoA (R00586, EC 2.3.1.30). Catalysed by serine O-acetyltransferase: cysE (C9E88_010420), C9E88_014510.
Step 2: O-Acetyl-L-serine + Hydrogen sulfide => L-Cysteine. O-Acetyl-L-serine + Hydrogen sulfide <=> L-Cysteine + Acetate (R00897, EC 2.5.1.47). Catalysed by cysteine synthase: cysK (C9E88_012535).

Assimilatory sulfate reduction, sulfate => H2S (module M00176, partly present):
Step 1: Sulfate <=> Adenylyl sulfate. ATP + Sulfate <=> Diphosphate + Adenylyl sulfate (R00529, EC 2.7.7.4). Catalysed by sulfate adenylyltransferase subunit 1: cysN (C9E88_008355); sulfate adenylyltransferase subunit 2: cysD (C9E88_008350).
Step 2: Adenylyl sulfate => 3'-Phosphoadenylyl sulfate. Reaction R00509. No gene is listed for this step.
Step 3: 3'-Phosphoadenylyl sulfate => Sulfite. Thioredoxin + 3'-Phosphoadenylyl sulfate <=> Thioredoxin disulfide + Sulfite + Adenosine 3',5'-bisphosphate (R02021, EC 1.8.4.8). Catalysed by phosphoadenosine phosphosulfate reductase: C9E88_016115, C9E88_16870.
Step 4: Sulfite <=> Hydrogen sulfide. Hydrogen sulfide + 3 NADP+ + 3 H2O <=> Sulfite + 3 NADPH + 3 H+ (R00858, EC 1.8.1.2). Catalysed by sulfite reductase (NADPH) flavoprotein alpha-component: C9E88_007845, C9E88_012120; sulfite reductase (NADPH) hemoprotein beta-component: C9E88_000665.

Dimethylsulfoniopropionate (DMSP) degradation, demethylation pathway, DMSP => methanethiol (module M00990, partly present):
Step 1: S,S-Dimethyl-beta-propiothetin => 3-(Methylthio)propanoate. Reaction R10333. No gene is listed for this step.
Step 2: 3-(Methylthio)propanoate => 3-(Methylthio)propanoyl-CoA. ATP + 3-(Methylthio)propanoate + CoA <=> AMP + Diphosphate + 3-(Methylthio)propanoyl-CoA (R10820, EC 6.2.1.44). Catalysed by 3-(methylthio)propionyl---CoA ligase: C9E88_006925, C9E88_012150.
Step 3: 3-(Methylthio)propanoyl-CoA => 3-(Methylthio)acryloyl-CoA. 3-(Methylthio)propanoyl-CoA + Acceptor <=> 3-(Methylthio)acryloyl-CoA + Reduced acceptor (R11130, EC 1.3.99.41). Catalysed by 3-(methylsulfanyl)propanoyl-CoA dehydrogenase: C9E88_000020, C9E88_001080, C9E88_001085, C9E88_002175, C9E88_012510.
Step 4: 3-(Methylthio)acryloyl-CoA => Methanethiol + Acetaldehyde. Reaction R10936. No gene is listed for this step.

Further reactions:
- 3'-Phosphoadenylyl sulfate => Adenylyl sulfate. 3'-Phosphoadenylyl sulfate + H2O <=> Adenylyl sulfate + Orthophosphate (R00508, EC 3.1.3.7). Catalysed by 3'(2'), 5'-bisphosphate nucleotidase: C9E88_010640.
- O-Succinyl-L-homoserine + Hydrogen sulfide => Succinate + L-Homocysteine. O-Succinyl-L-homoserine + Hydrogen sulfide <=> L-Homocysteine + Succinate (R01288, EC 2.5.1.-). Catalysed by O-succinylhomoserine sulfhydrylase: C9E88_011510.
- Thiosulfate => Sulfite. Thiosulfate + Cyanide ion <=> Sulfite + Thiocyanate (R01931, EC 2.8.1.1). Catalysed by thiosulfate/3-mercaptopyruvate sulfurtransferase: C9E88_004700.
- L-Homoserine => O-Succinyl-L-homoserine. Succinyl-CoA + L-Homoserine <=> CoA + O-Succinyl-L-homoserine (R01777, EC 2.3.1.46). Catalysed by homoserine O-acetyltransferase/O-succinyltransferase: C9E88_006505.
- Taurine => Sulfite. Taurine + 2-Oxoglutarate + Oxygen <=> Sulfite + Aminoacetaldehyde + Succinate + CO2 (R05320, EC 1.14.11.17). Catalysed by taurine dioxygenase: tauD (C9E88_012460).
- Alkanesulfonate => Sulfite. Alkanesulfonate + Reduced FMN + Oxygen <=> Aldehyde + FMN + Sulfite + H2O (R07210, EC 1.14.14.5). Catalysed by FMN reductase: msuE (C9E88_005040); alkanesulfonate monooxygenase: ssuD (C9E88_004520).
- Dimethyl sulfone => Methanesulfonic acid. Dimethyl sulfone + 2 Reduced FMN + 2 Oxygen <=> Methanesulfonic acid + Formaldehyde + 2 FMN + 2 H2O (R10203, EC 1.14.14.35). Catalysed by dimethylsulfone monooxygenase: sfnG (C9E88_005035).
- Methanesulfonic acid => Sulfite. Methanesulfonic acid + Reduced FMN + Oxygen <=> FMN + Sulfite + H2O + Formaldehyde (R10206, EC 1.14.14.34, 1.14.14.5). Catalysed by FMN reductase: msuE; alkanesulfonate monooxygenase: ssuD.

Other genes on the map:
- C9E88_014945: sulfate ABC transporter substrate-binding protein [K02048]
- C9E88_014950: sulfate ABC transporter substrate-binding protein [K02048]
- C9E88_002625: sulfate ABC transporter substrate-binding protein [K23163]
- C9E88_002630: sulfate ABC transporter substrate-binding protein [K23163]
- cysT (C9E88_014960): sulfate ABC transporter permease subunit CysT [K02046]
- cysW (C9E88_014965): sulfate ABC transporter permease subunit CysW [K02047]
- cysA (C9E88_014970): sulfate ABC transporter ATP-binding protein [K02045; EC 7.3.2.3]
- tauA (C9E88_012475): taurine ABC transporter substrate-binding protein [K15551]
- tauC (C9E88_012465): taurine ABC transporter permease TauC [K15552]
- C9E88_012470: ATP-binding cassette domain-containing protein [K10831; EC 7.6.2.7]
- C9E88_001725: aliphatic sulfonate ABC transporter substrate-binding protein [K15553]
- C9E88_003410: PhnD/SsuA/transferrin family substrate-binding protein [K15553]
- C9E88_004525: aliphatic sulfonate ABC transporter substrate-binding protein [K15553]
- C9E88_013255: aliphatic sulfonate ABC transporter substrate-binding protein [K15553]
- C9E88_003400: ABC transporter permease subunit [K15554]
- C9E88_003405: ABC transporter permease subunit [K15554]
- ssuC (C9E88_004515): aliphatic sulfonate ABC transporter permease SsuC [K15554]
- C9E88_013260: ABC transporter permease subunit [K15554]
- C9E88_003395: ATP-binding cassette domain-containing protein [K15555; EC 7.6.2.14]
- C9E88_004510: ATP-binding cassette domain-containing protein [K15555; EC 7.6.2.14]

Modules complete in this genome:
- Cysteine biosynthesis, serine => cysteine (M00021)
